Organism: Homo sapiens

Predicted complexes listed under this subunit:
- S1PR2, [this subunit], ARL5A [hu.MAP2]
- NPIPB7, S1PR2, [this subunit] [hu.MAP3]
- [this subunit], ALOX5AP, CEACAM8, CHI3L1, CEACAM6, RHBDD1, SERPINI1 [hu.MAP3]
- F12, AMBP, CFI, C8A, [this subunit], SERPINF2, C6, APOBEC3A, CFHR2, GSTM5, CFHR1, KYNU, PFKFB3, STEAP4, ABCA12, PDLIM2, FERMT1, PRSS27 [hu.MAP3]

Subunit: C8G